A KEGG organism pathway
Organism: Vicia villosa (hairy vetch) (Eukaryotes > Plants > Eudicots > Pea family)
The steps and any description are KEGG's general ones. This genome's genes are matched to them by orthology.

Reaction sequence 1
1) Chorismate => Anthranilate. Chorismate + Ammonia <=> Anthranilate + Pyruvate + H2O (R00985, EC 4.1.3.27). Catalysed by anthranilate synthase component I: 131628104, 131649206, 131656124; anthranilate synthase component II: 131600066. Alternatively: Chorismate + L-Glutamine <=> Anthranilate + Pyruvate + L-Glutamate (R00986, EC 4.1.3.27). Catalysed by anthranilate synthase component I: 131628104, 131649206, 131656124; anthranilate synthase component II: 131600066.
2) Anthranilate <=> N-(5-Phospho-D-ribosyl)anthranilate. N-(5-Phospho-D-ribosyl)anthranilate + Diphosphate <=> Anthranilate + 5-Phospho-alpha-D-ribose 1-diphosphate (R01073, EC 2.4.2.18). Catalysed by anthranilate phosphoribosyltransferase: 131661770, 131639950.
3) N-(5-Phospho-D-ribosyl)anthranilate <=> 1-(2-Carboxyphenylamino)-1-deoxy-D-ribulose 5-phosphate (R03509, EC 5.3.1.24). Catalysed by phosphoribosylanthranilate isomerase: 131656135.
4) 1-(2-Carboxyphenylamino)-1-deoxy-D-ribulose 5-phosphate <=> Indoleglycerol phosphate. 1-(2-Carboxyphenylamino)-1-deoxy-D-ribulose 5-phosphate <=> Indoleglycerol phosphate + CO2 + H2O (R03508, EC 4.1.1.48). Catalysed by indole-3-glycerol phosphate synthase: 131595492, 131617673.
5) Indoleglycerol phosphate <=> L-Tryptophan. L-Serine + Indoleglycerol phosphate <=> L-Tryptophan + D-Glyceraldehyde 3-phosphate + H2O (R02722, EC 4.2.1.20). Catalysed by tryptophan synthase alpha chain: 131610226, 131612468, 131621584; tryptophan synthase beta chain: 131662438, 131662439, 131647155, 131647156, 131633526, 131635445, 131637161; tryptophan synthase beta chain: 131652891.

Reaction sequence 2
1) Chorismate <=> Prephenate (R01715, EC 5.4.99.5). Catalysed by chorismate mutase: 131646521, 131646523, 131598866, 131600509, 131655165, 131660689.
2) Prephenate => L-Arogenate. Oxaloacetate + L-Arogenate <=> L-Aspartate + Prephenate (R01731, EC 2.6.1.78). Catalysed by bifunctional aspartate aminotransferase and glutamate/aspartate-prephenate aminotransferase: 131641736, 131607796. Alternatively: L-Arogenate + 2-Oxoglutarate <=> Prephenate + L-Glutamate (R07276, EC 2.6.1.79). Catalysed by bifunctional aspartate aminotransferase and glutamate/aspartate-prephenate aminotransferase: 131641736, 131607796.
3) L-Arogenate => L-Phenylalanine. L-Arogenate <=> L-Phenylalanine + H2O + CO2 (R00691, EC 4.2.1.51, 4.2.1.91). Catalysed by arogenate/prephenate dehydratase: 131642075, 131653507, 131653564, 131635850, 131636756, 131636784, 131601855, 131601949.

Reaction sequence 3 (genes listed for only part of it)
1) Phosphoenolpyruvate + D-Erythrose 4-phosphate => 2-Dehydro-3-deoxy-D-arabino-heptonate 7-phosphate. Phosphoenolpyruvate + D-Erythrose 4-phosphate + H2O <=> 2-Dehydro-3-deoxy-D-arabino-heptonate 7-phosphate + Orthophosphate (R01826, EC 2.5.1.54). Catalysed by 3-deoxy-7-phosphoheptulonate synthase: 131645085, 131620638.
2) 2-Dehydro-3-deoxy-D-arabino-heptonate 7-phosphate => 3-Dehydroquinate. 2-Dehydro-3-deoxy-D-arabino-heptonate 7-phosphate <=> 3-Dehydroquinate + Orthophosphate (R03083, EC 4.2.3.4). Catalysed by 3-dehydroquinate synthase: 131631320.
3) 3-Dehydroquinate <=> 3-Dehydroshikimate. 3-Dehydroquinate <=> 3-Dehydroshikimate + H2O (R03084, EC 4.2.1.10). Catalysed by 3-dehydroquinate dehydratase / shikimate dehydrogenase: 131621932.
4) 3-Dehydroshikimate <=> Shikimate. Shikimate + NADP+ <=> 3-Dehydroshikimate + NADPH + H+ (R02413, EC 1.1.1.25). Catalysed by 3-dehydroquinate dehydratase / shikimate dehydrogenase: 131621932.
5) Shikimate => Shikimate 3-phosphate. Reaction R02412. No gene is listed for this step.
6) Shikimate 3-phosphate <=> 5-O-(1-Carboxyvinyl)-3-phosphoshikimate. Phosphoenolpyruvate + Shikimate 3-phosphate <=> Orthophosphate + 5-O-(1-Carboxyvinyl)-3-phosphoshikimate (R03460, EC 2.5.1.19). Catalysed by 3-phosphoshikimate 1-carboxyvinyltransferase: 131606417, 131601481.
7) 5-O-(1-Carboxyvinyl)-3-phosphoshikimate => Chorismate. 5-O-(1-Carboxyvinyl)-3-phosphoshikimate <=> Chorismate + Orthophosphate (R01714, EC 4.2.3.5). Catalysed by chorismate synthase: 131622726, 131643730.

Reaction sequence 4
1) Chorismate <=> Prephenate. Reaction R01715 (131646521, 131646523, 131598866, 131600509, 131655165, 131660689), as in step 1 of reaction sequence 2.
2) Prephenate => Phenylpyruvate. Prephenate <=> Phenylpyruvate + H2O + CO2 (R01373, EC 4.2.1.51, 4.2.1.91). Catalysed by arogenate/prephenate dehydratase: 131642075, 131653507, 131653564, 131635850, 131636756, 131636784, 131601855, 131601949.
3) Phenylpyruvate <=> L-Phenylalanine. L-Phenylalanine + 2-Oxoglutarate <=> Phenylpyruvate + L-Glutamate (R00694, EC 2.6.1.1, 2.6.1.5, 2.6.1.9). Catalysed by aspartate aminotransferase, chloroplastic: 131596293, 131596296; tyrosine aminotransferase: 131620352; histidinol-phosphate aminotransferase: 131653003; aspartate aminotransferase, cytoplasmic: 131660022, 131660041; aspartate aminotransferase, mitochondrial: 131602378; bifunctional aspartate aminotransferase and glutamate/aspartate-prephenate aminotransferase: 131641736, 131607796.

Further reactions
3-(4-Hydroxyphenyl)pyruvate <=> L-Tyrosine. L-Tyrosine + 2-Oxoglutarate <=> 3-(4-Hydroxyphenyl)pyruvate + L-Glutamate (R00734, EC 2.6.1.1, 2.6.1.5, 2.6.1.9). Catalysed by aspartate aminotransferase, chloroplastic: 131596293, 131596296; tyrosine aminotransferase: 131620352; histidinol-phosphate aminotransferase: 131653003; aspartate aminotransferase, cytoplasmic: 131660022, 131660041; aspartate aminotransferase, mitochondrial: 131602378; bifunctional aspartate aminotransferase and glutamate/aspartate-prephenate aminotransferase: 131641736, 131607796.
L-Arogenate => L-Tyrosine. L-Arogenate + NADP+ <=> L-Tyrosine + CO2 + NADPH + H+ (R00733, EC 1.3.1.78). Catalysed by arogenate dehydrogenase (NADP+), plant: 131661980, 131631169, 131633030, 131638099, 131656152, 131621044.
Indoleglycerol phosphate <=> Indole. Indoleglycerol phosphate <=> Indole + D-Glyceraldehyde 3-phosphate (R02340, EC 4.2.1.20). Catalysed by tryptophan synthase alpha chain: 131610226, 131612468, 131621584; tryptophan synthase beta chain: 131662438, 131662439, 131647155, 131647156, 131633526, 131635445, 131637161; tryptophan synthase beta chain: 131652891.
Indole => L-Tryptophan. L-Serine + Indole <=> L-Tryptophan + H2O (R00674, EC 4.2.1.20). Catalysed by tryptophan synthase alpha chain: 131610226, 131612468, 131621584; tryptophan synthase beta chain: 131662438, 131662439, 131647155, 131647156, 131633526, 131635445, 131637161; tryptophan synthase beta chain: 131652891.

Compounds on the reference map, across all species
Phosphoenolpyruvate; L-Tryptophan; L-Phenylalanine; L-Tyrosine; Anthranilate; 5-Phospho-alpha-D-ribose 1-diphosphate; Phenylpyruvate; 3,4-Dihydroxybenzoate; Chorismate; Prephenate; D-Erythrose 4-phosphate; Quinate; D-Fructose 1,6-bisphosphate; L-Aspartate 4-semialdehyde; Indole; Shikimate; 3-Hydroxybenzoate; L-Arogenate; 3-Dehydroquinate; D-Fructose 1-phosphate; 3-(4-Hydroxyphenyl)pyruvate; 5-O-(1-Carboxyvinyl)-3-phosphoshikimate; 1-(2-Carboxyphenylamino)-1-deoxy-D-ribulose 5-phosphate; 3-Dehydroshikimate; Shikimate 3-phosphate; Indoleglycerol phosphate; N-(5-Phospho-D-ribosyl)anthranilate; 2-Dehydro-3-deoxy-D-arabino-heptonate 7-phosphate; 6-Deoxy-5-ketofructose 1-phosphate; 2-Amino-3,7-dideoxy-D-threo-hept-6-ulosonic acid; L-Homophenylalanine; 2-Oxo-4-phenylbutyric acid; 2-Benzylmalic acid; 3-Benzylmalic acid; (4R,5R)-4,5-Dihydroxycyclohexa-1(6),2-diene-1-carboxylate

The pathway described above: Phenylalanine, tyrosine and tryptophan biosynthesis - Vicia villosa (hairy vetch)
KEGG pathway vvo00400
Class: Metabolism > Amino acid metabolism

Modules complete in this genome
Tryptophan biosynthesis, chorismate => tryptophan (M00023)
Tyrosine biosynthesis, chorismate => arogenate => tyrosine (M00040)
Phenylalanine biosynthesis, chorismate => arogenate => phenylalanine (M00910)

Related pathways
Glycolysis / Gluconeogenesis; Pentose phosphate pathway; Ubiquinone and other terpenoid-quinone biosynthesis; Tyrosine metabolism; Phenylalanine metabolism; Tryptophan metabolism; Carbon fixation in photosynthetic organisms; Folate biosynthesis; Phenylpropanoid biosynthesis; Isoquinoline alkaloid biosynthesis; Tropane, piperidine and pyridine alkaloid biosynthesis; Glucosinolate biosynthesis
